Organism: Danio rerio

Receptors in cell-cell communication lists:
1. im:7151449: listed by ConnectomeDB2025; inferred from the human pair; PMID 8906746
2. si:ch211-165f21.2: listed by ConnectomeDB2025; inferred from the human pair; PMID 18412163, 33790888
3. si:dkey-26c10.5: listed by ConnectomeDB2025; inferred from the human pair; PMID 21821723

Ligand: apcs